Pathway: Adrenergic signaling in cardiomyocytes - Dermochelys coriacea (leatherback sea turtle)
KEGG pathway dcc04261
Organism: Dermochelys coriacea (leatherback sea turtle) (Eukaryotes > Animals > Reptiles > Testudines)
Derived from the reference map by orthology, which does not show that the pathway is active here.
Class: Organismal Systems > Circulatory system

Cardiac myocytes express at least six subtypes of adrenergic receptor (AR) which include three subtypes of beta-AR (beta-1, beta-2, beta-3) and three subtypes of the alpha-1-AR (alpha-1A, alpha-1B, and alpha-1C). In the human heart the beta-1-AR is the pre- dominate receptor. Acute sympathetic stimulation of cardiac beta-1-ARs induces positive inotropic and chronotropic effects, the most effective mechanism to acutely increase output of the heart, by coupling to Gs, formation of cAMP by adenylyl cyclase (AC), and PKA- dependent phosphorylation of various target proteins (e.g., ryanodine receptor [RyR]; phospholamban [PLB], troponin I [TnI], and the L-type Ca2+ channel [LTCC]). Chronic beta-1-AR stimulation is detrimental and induces cardiomyocyte hypertrophy and apoptosis. beta-2-AR coupled to Gs exerts a proapoptotic action as well as beta-1-AR, while beta-2-AR coupled to Gi exerts an antiapoptotic action.

Interactions and regulation (reference wiring, genes placed by orthology)
* L-Noradrenaline activates ADRB1 and ADRB2.
* ADRB1 activates GNAS.
* GNAS activates ADCY1 group (ADCY1, ADCY2, ADCY3, ADCY4, ADCY5, ADCY6, ADCY7, ADCY8, ADCY9).
* ADCY1 group activates RAPGEF3/RAPGEF4.
* RAPGEF3/RAPGEF4 activates MAPK14 group (MAPK14, MAPK13, MAPK12, MAPK11).
* ADRB2 activates GNAS and GNAI3/GNAI2/119855839 [GNAI].
* GNAI3/GNAI2/119855839 [GNAI] activates MAPK1/119857894 [ERK] and PIK3CG/PIK3R5/PIK3R6.
* PIK3CG/PIK3R5/PIK3R6 activates AKT2/AKT3/AKT1.
* L-Adrenaline activates ADRB1 and ADRB2.
* Isoproterenol activates ADRB1 and ADRB2.
* KCNK2 binds POPDC1/POPDC2/POPDC3.
* 3',5'-Cyclic AMP activates PRKACB group (PRKACB, 119845780 [PKA], 119845833 [PKA], 119845878 [PKA]) and POPDC1/POPDC2/POPDC3.
* PRKACB group activates ATP1A3 group (ATP1A3, ATP1A1, ATP1B1, ATP1B2, ATP1B3, ATP1B4, FXYD2, 119847680 [ATP1A]), SLC9A1, KCNQ1/KCNE1/119855632 [KCNQ1], ATP2B4 group (ATP2B4, ATP2B3, ATP2B1, ATP2B2), SLC8A2 group (SLC8A2, SLC8A1, SLC8A3, 122460999 [SLC8A]), SCN1B/SCN4B/119850826 [SCN5A], CACNA1C group (CACNA1C, CACNA1D, CACNA1F, CACNA1S, CACNB1, CACNB2, CACNB3, CACNB4, CACNA2D1, CACNA2D2, CACNA2D3, CACNA2D4, CACNG1, CACNG2, CACNG3, CACNG4, CACNG5, CACNG6, CACNG7, CACNG8), RYR2, TNNI3, PLN, PPP1R1A and CREB1 group (CREB1, ATF2, ATF4, CREB3L2, CREB3L4, CREB3L3, CREB3, CREB3L1, CREB5, ATF6B) by phosphorylation.
* TNNI3 binds TPM1 group (TPM1, TPM2, TPM3, TPM4).
* TPM1 group binds ACTC1/119857048 [ACTC1].
* ACTC1/119857048 [ACTC1] binds MYL2/MYL3/MYL4.
* PLN binds ATP2A2/ATP2A3/ATP2A1.
* PPP1R1A inhibits PPP1CC/PPP1CB/PPP1CA.
* PPP1CC/PPP1CB/PPP1CA activates PLN by dephosphorylation.
* PPP2CB group (PPP2CB, PPP2CA, PPP2R1A, PPP2R2A, PPP2R2C, PPP2R2D, PPP2R2B, PPP2R3B, PPP2R3C, PPP2R3A, PPP2R5D, PPP2R5A, PPP2R5C, PPP2R5E, PPP2R5B) inhibits CACNA1C group and RYR2 by dephosphorylation.
* Calcium cation activates CALML6 group (CALML6, CALM3, CALM2, CALM1, CALML4, 119859452 [CALM]) and RYR2.
* CALML6 group activates CAMK2B group (CAMK2B, CAMK2D, CAMK2G, CAMK2A).
* CAMK2B group activates SCN1B/SCN4B/119850826 [SCN5A], CACNA1C group and RYR2 by phosphorylation.
* PPP1CC/PPP1CB/PPP1CA inhibits CACNA1C group and RYR2 by dephosphorylation.
* Calcium cation binds TNNC1.
* TNNC1 binds TNNT2 and TNNI3.
* TNNT2 binds TNNI3.
* TNNT2 dissociates from ACTC1/119857048 [ACTC1].
* PPP2CB group inhibits PPP1R1A by dephosphorylation.
* CREM inhibits BCL2 and CREB1 group.
* L-Noradrenaline activates ADRA1A/ADRA1B/ADRA1D.
* ADRA1A/ADRA1B/ADRA1D activates 119855696 [GNAQ].
* 119855696 [GNAQ] activates PLCB1 group (PLCB1, PLCB4, PLCB2, PLCB3).
* PLCB1 group activates Diacylglycerol and D-myo-Inositol 1,4,5-trisphosphate.
* Diacylglycerol activates PRKCA.
* PRKCA activates PPP1R1A by phosphorylation.
* PRKCA activates MAPK1/119857894 [ERK].
* MAPK1/119857894 [ERK] activates RPS6KA5.
* RPS6KA5 activates CREB1 group by phosphorylation.
* L-Adrenaline activates ADRA1A/ADRA1B/ADRA1D.
* AGT activates AGTR1/AGTR2.
* AGTR1/AGTR2 activates 119855696 [GNAQ].
* PPP2CB group inhibits TNNI3 by dephosphorylation.
* Calcium cation activates PRKCA.

Genes
* FXYD2 (119846590): sodium/potassium-transporting ATPase subunit gamma (FXYD domain-containing ion transport regulator 2) [K01538]
* 119847680: sodium/potassium-transporting ATPase subunit alpha-2 [K01539; EC 7.2.2.13]
* ATP1A3 (119847731): sodium/potassium-transporting ATPase subunit alpha-3 isoform X1 [K01539; EC 7.2.2.13]
* ATP1A1 (119852195): sodium/potassium-transporting ATPase subunit alpha-1 isoform X1 [K01539; EC 7.2.2.13]
* ATP1B1 (119847407): sodium/potassium-transporting ATPase subunit beta [K01540]
* ATP1B2 (119849277): sodium/potassium-transporting ATPase subunit beta [K01540]
* ATP1B3 (119861457): sodium/potassium-transporting ATPase subunit beta [K01540]
* ATP1B4 (119861478): sodium/potassium-transporting ATPase subunit beta [K01540]
* BCL2 (119851560): apoptosis regulator Bcl-2 isoform X1 [K02161]
* CALML6 (119845202): calmodulin-like protein 6 [K02183]
* CALM3 (119847248): calmodulin-3 [K02183]
* CALM2 (119853029): calmodulin-2 [K02183]
* CALM1 (119857041): calmodulin-1 [K02183]
* 119859452: calmodulin-1-like [K02183]
* CALML4 (119862923): calmodulin-like protein 4 [K02183]
* PRKCA (119842981): protein kinase C alpha type isoform X2 [K02677; EC 2.7.11.13]
* PPP2R1A (119847639): serine/threonine-protein phosphatase 2A 65 kDa regulatory subunit A alpha isoform [K03456]
* ADRA1A (119848698): alpha-1A adrenergic receptor [K04135]
* ADRA1B (119860242): alpha-1B adrenergic receptor [K04136]
* ADRA1D (119854861): alpha-1D adrenergic receptor [K04137]
* ADRB1 (119858667): beta-1 adrenergic receptor [K04141]
* ADRB2 (119860495): beta-2 adrenergic receptor isoform X1 [K04142]
* AGTR1 (119861789): type-1 angiotensin II receptor [K04166]
* AGTR2 (119861191): type-2 angiotensin II receptor [K04167]
* 119845780: cAMP-dependent protein kinase catalytic subunit alpha-like [K04345; EC 2.7.11.11]
* 119845833: LOW QUALITY PROTEIN: cAMP-dependent protein kinase catalytic subunit alpha-like [K04345; EC 2.7.11.11]
* 119845878: cAMP-dependent protein kinase catalytic subunit alpha isoform X1 [K04345; EC 2.7.11.11]
* PRKACB (119860147): cAMP-dependent protein kinase catalytic subunit beta isoform X1 [K04345; EC 2.7.11.11]
* RAPGEF4 (119863573): Rap guanine nucleotide exchange factor 4 [K04351]
* PPP2R2A (119848631): LOW QUALITY PROTEIN: serine/threonine-protein phosphatase 2A 55 kDa regulatory subunit B alpha isoform [K04354]
* PPP2R2C (119855065): protein phosphatase 2, regulatory subunit B, gamma isoform X1 [K04354]
* PPP2R2D (119858482): serine/threonine-protein phosphatase 2A 55 kDa regulatory subunit B delta isoform isoform X1 [K04354]
* PPP2R2B (119860150): serine/threonine-protein phosphatase 2A 55 kDa regulatory subunit B beta isoform isoform X1 [K04354]
* MAPK1 (119843641): LOW QUALITY PROTEIN: mitogen-activated protein kinase 1 [K04371; EC 2.7.11.24]
* 119857894: mitogen-activated protein kinase 1-like [K04371; EC 2.7.11.24]
* ATF4 (119847686): cyclic AMP-dependent transcription factor ATF-4 [K04374]
* PPP2CB (119854335): serine/threonine-protein phosphatase 2A catalytic subunit beta isoform isoform X1 [K04382; EC 3.1.3.16]
* PPP2CA (122455348): serine/threonine-protein phosphatase 2A catalytic subunit alpha isoform [K04382; EC 3.1.3.16]
* MAPK14 (119846308): mitogen-activated protein kinase 14 isoform X1 [K04441; EC 2.7.11.24]
* MAPK13 (119846510): mitogen-activated protein kinase 13 isoform X1 [K04441; EC 2.7.11.24]
* MAPK12 (119852713): mitogen-activated protein kinase 12 isoform X1 [K04441; EC 2.7.11.24]
* MAPK11 (119852721): LOW QUALITY PROTEIN: mitogen-activated protein kinase 11 [K04441; EC 2.7.11.24]
* RPS6KA5 (119857150): ribosomal protein S6 kinase alpha-5 isoform X1 [K04445; EC 2.7.11.1]
* ATF2 (119863210): cyclic AMP-dependent transcription factor ATF-2 isoform X8 [K04450]
* AKT2 (119847363): RAC-beta serine/threonine-protein kinase [K04456; EC 2.7.11.1]
* AKT3 (119853376): RAC-gamma serine/threonine-protein kinase isoform X1 [K04456; EC 2.7.11.1]
* AKT1 (119856834): RAC-alpha serine/threonine-protein kinase isoform X1 [K04456; EC 2.7.11.1]
* CAMK2B (119848643): calcium/calmodulin-dependent protein kinase type II subunit beta isoform X3 [K04515; EC 2.7.11.17]
* CAMK2D (119854971): calcium/calmodulin-dependent protein kinase type II subunit delta isoform X13 [K04515; EC 2.7.11.17]
* CAMK2G (119859326): calcium/calmodulin-dependent protein kinase type II subunit gamma isoform X3 [K04515; EC 2.7.11.17]
* CAMK2A (119859979): calcium/calmodulin-dependent protein kinase type II subunit alpha isoform X1 [K04515; EC 2.7.11.17]
* GNAI3 (119846392): guanine nucleotide-binding protein G(i) subunit alpha [K04630]
* 119855839: guanine nucleotide-binding protein G(i) subunit alpha [K04630]
* GNAI2 (119858389): guanine nucleotide-binding protein G(i) subunit alpha [K04630]
* GNAS (119841853): guanine nucleotide-binding protein G(s) subunit alpha [K04632]
* 119855696: guanine nucleotide-binding protein G(q) subunit alpha [K04634]
* 119850826: voltage-gated sodium channel type V alpha [K04838]
* SCN1B (119847785): voltage-gated sodium channel type I beta [K04845]
* SCN4B (119846826): voltage-gated sodium channel type IV beta [K04848]
* CACNA1C (119848353): voltage-dependent L-type calcium channel subunit alpha-1C isoform X1 [K04850]
* CACNA1D (119858685): LOW QUALITY PROTEIN: voltage-dependent L-type calcium channel subunit alpha-1D [K04851]
* CACNA1F (119847431): voltage-dependent L-type calcium channel subunit alpha-1F [K04853]
* CACNA1S (119846310): voltage-dependent L-type calcium channel subunit alpha-1S isoform X1 [K04857]
* CACNA2D1 (119841581): LOW QUALITY PROTEIN: voltage-dependent calcium channel subunit alpha-2/delta-1 [K04858]
* CACNA2D2 (119859072): voltage-dependent calcium channel subunit alpha-2/delta-2 isoform X1 [K04859]
* CACNA2D3 (119859443): voltage-dependent calcium channel subunit alpha-2/delta-3 isoform X1 [K04860]
* CACNA2D4 (119856304): voltage-dependent calcium channel subunit alpha-2/delta-4 isoform X1 [K04861]
* CACNB1 (119849071): voltage-dependent L-type calcium channel subunit beta-1 isoform X1 [K04862]
* CACNB2 (119851382): voltage-dependent L-type calcium channel subunit beta-2 isoform X1 [K04863]
* CACNB3 (119845765): voltage-dependent L-type calcium channel subunit beta-3 isoform X1 [K04864]
* CACNB4 (119863607): voltage-dependent L-type calcium channel subunit beta-4 isoform X1 [K04865]
* CACNG1 (119843180): voltage-dependent calcium channel gamma-1 subunit [K04866]
* CACNG2 (119863546): voltage-dependent calcium channel gamma-2 subunit isoform X1 [K04867]
* CACNG3 (119862013): voltage-dependent calcium channel gamma-3 subunit isoform X1 [K04868]
* CACNG4 (119843256): voltage-dependent calcium channel gamma-4 subunit [K04869]
* CACNG5 (119843411): voltage-dependent calcium channel gamma-5 subunit [K04870]
* CACNG6 (119847384): voltage-dependent calcium channel gamma-6 subunit [K04871]
* CACNG7 (119847180): voltage-dependent calcium channel gamma-7 subunit [K04872]
* CACNG8 (119846853): voltage-dependent calcium channel gamma-8 subunit [K04873]
* KCNE1 (119842809): potassium voltage-gated channel Isk-related subfamily E member 1 [K04894]
* KCNK2 (119853186): potassium channel subfamily K member 2 [K04913]
* 119855632: potassium voltage-gated channel KQT-like subfamily member 1 [K04926]
* KCNQ1 (119857478): potassium voltage-gated channel KQT-like subfamily member 1 [K04926]
* RYR2 (119853039): ryanodine receptor 2 [K04962]
* SLC9A1 (119845526): solute carrier family 9 (sodium/hydrogen exchanger), member 1 [K05742]
* SLC8A2 (119847464): solute carrier family 8 (sodium/calcium exchanger) [K05849]
* SLC8A1 (119852951): solute carrier family 8 (sodium/calcium exchanger) [K05849]
* SLC8A3 (119857962): solute carrier family 8 (sodium/calcium exchanger) [K05849]
* 122460999: solute carrier family 8 (sodium/calcium exchanger) [K05849]
* ATP2B4 (119846478): plasma membrane calcium-transporting ATPase 4 isoform X1 [K05850; EC 7.2.2.10]
* ATP2B3 (119847108): plasma membrane calcium-transporting ATPase 3 isoform X1 [K05850; EC 7.2.2.10]
* ATP2B1 (119855410): plasma membrane calcium-transporting ATPase 1 isoform X1 [K05850; EC 7.2.2.10]
* ATP2B2 (119859146): plasma membrane calcium-transporting ATPase 2 isoform X1 [K05850; EC 7.2.2.10]
* PLN (119852704): phospholamban [K05852]
* ATP2A2 (119843483): sarcoplasmic/endoplasmic reticulum calcium ATPase 2 isoform X1 [K05853; EC 7.2.2.10]
* ATP2A3 (119844551): sarcoplasmic/endoplasmic reticulum calcium ATPase 3 isoform X1 [K05853; EC 7.2.2.10]
* ATP2A1 (119856724): sarcoplasmic/endoplasmic reticulum calcium ATPase 1 [K05853; EC 7.2.2.10]
* PLCB1 (119853562): 1-phosphatidylinositol 4,5-bisphosphate phosphodiesterase beta-1 isoform X1 [K05858; EC 3.1.4.11]
* PLCB4 (119853782): LOW QUALITY PROTEIN: 1-phosphatidylinositol 4,5-bisphosphate phosphodiesterase beta-4 [K05858; EC 3.1.4.11]
* PLCB2 (119857256): 1-phosphatidylinositol 4,5-bisphosphate phosphodiesterase beta-2 isoform X1 [K05858; EC 3.1.4.11]
* PLCB3 (119858763): LOW QUALITY PROTEIN: 1-phosphatidylinositol 4,5-bisphosphate phosphodiesterase beta-3 [K05858; EC 3.1.4.11]
* TNNC1 (119858963): troponin C, slow skeletal and cardiac muscles [K05865]
* CREB1 (119863180): cyclic AMP-responsive element-binding protein 1 isoform X1 [K05870]
* PPP1CC (119843648): serine/threonine-protein phosphatase PP1-gamma catalytic subunit [K06269; EC 3.1.3.16]
* PPP1CB (119853202): serine/threonine-protein phosphatase PP1-beta catalytic subunit isoform X1 [K06269; EC 3.1.3.16]
* PPP1CA (119857354): serine/threonine-protein phosphatase PP1-alpha catalytic subunit [K06269; EC 3.1.3.16]
* RAPGEF3 (119845965): Rap guanine nucleotide exchange factor 3 [K08014]
* ADCY1 (119851996): adenylate cyclase type 1 isoform X1 [K08041; EC 4.6.1.1]
* ADCY2 (119851129): adenylate cyclase type 2 isoform X1 [K08042; EC 4.6.1.1]
* ADCY3 (119852477): adenylate cyclase type 3 isoform X1 [K08043; EC 4.6.1.1]
* ADCY4 (119841869): adenylate cyclase type 4 [K08044; EC 4.6.1.1]
* ADCY5 (119863244): adenylate cyclase type 5 [K08045; EC 4.6.1.1]
* ADCY6 (119845889): adenylate cyclase type 6 [K08046; EC 4.6.1.1]
* ADCY7 (119841199): adenylate cyclase type 7 isoform X3 [K08047; EC 4.6.1.1]
* ADCY8 (119851950): adenylate cyclase type 8 isoform X1 [K08048; EC 4.6.1.1]
* ADCY9 (119862420): adenylate cyclase type 9 isoform X1 [K08049; EC 4.6.1.1]
* PPP1R1A (119846166): protein phosphatase 1 regulatory subunit 1A [K08050]
* CREB5 (119852134): cyclic AMP-responsive element-binding protein 5 isoform X2 [K09047]
* CREB3L2 (119843607): cyclic AMP-responsive element-binding protein 3-like protein 2 [K09048]
* CREB3L4 (119847838): cyclic AMP-responsive element-binding protein 3-like protein 4 isoform X1 [K09048]
* CREB3L3 (119848422): cyclic AMP-responsive element-binding protein 3-like protein 3 isoform X1 [K09048]
* CREB3 (119856380): cyclic AMP-responsive element-binding protein 3 isoform X1 [K09048]
* CREB3L1 (119858094): LOW QUALITY PROTEIN: cyclic AMP-responsive element-binding protein 3-like protein 1 [K09048]
* ATF6B (119842561): cyclic AMP-dependent transcription factor ATF-6 beta isoform X1 [K09049]
* CREM (119850620): cAMP-responsive element modulator isoform X1 [K09052]
* TPM3 (119847595): tropomyosin 3 [K09290]
* AGT (119853781): angiotensinogen [K09821]
* MYL2 (119843723): myosin regulatory light chain 2 [K10351]
* TPM1 (119862293): tropomyosin 1 [K10373]
* TPM2 (119855785): tropomyosin 2 [K10374]
* TPM4 (119848211): tropomyosin 4 [K10375]
* PPP2R3B (119849889): serine/threonine-protein phosphatase 2A regulatory subunit B'' subunit beta isoform X1 [K11583]
* PPP2R3C (119857650): serine/threonine-protein phosphatase 2A regulatory subunit B'' subunit gamma isoform X1 [K11583]
* PPP2R3A (119861598): serine/threonine-protein phosphatase 2A regulatory subunit B'' subunit alpha isoform X1 [K11583]
* PPP2R5D (119852796): LOW QUALITY PROTEIN: serine/threonine-protein phosphatase 2A 56 kDa regulatory subunit delta isoform [K11584]
* PPP2R5A (119853727): serine/threonine-protein phosphatase 2A 56 kDa regulatory subunit alpha isoform [K11584]
* PPP2R5C (119857020): LOW QUALITY PROTEIN: serine/threonine-protein phosphatase 2A 56 kDa regulatory subunit gamma isoform [K11584]
* PPP2R5E (119857211): serine/threonine-protein phosphatase 2A 56 kDa regulatory subunit epsilon isoform isoform X1 [K11584]
* PPP2R5B (119858583): serine/threonine-protein phosphatase 2A 56 kDa regulatory subunit beta isoform [K11584]
* TNNI3 (119847253): troponin I, cardiac muscle [K12044]
* TNNT2 (119846495): troponin T, cardiac muscle [K12045]
* 119857048: actin, alpha cardiac muscle [K12314]
* ACTC1 (119857458): actin, alpha cardiac muscle [K12314]
* MYL3 (119851246): myosin light chain 3 [K12749]
* MYL4 (119848930): myosin light chain 4 [K12750]
* POPDC1 (119853050): blood vessel epicardial substance [K21108]
* PIK3CG (119854385): phosphatidylinositol 4,5-bisphosphate 3-kinase catalytic subunit gamma isoform [K21289; EC 2.7.1.153]
* PIK3R5 (119843187): phosphoinositide-3-kinase regulatory subunit 5/6 [K21290]
* PIK3R6 (119843408): phosphoinositide-3-kinase regulatory subunit 5/6 [K21290]
* POPDC2 (119849819): popeye domain-containing protein 2 [K26206]
* POPDC3 (119853051): popeye domain-containing protein 3 [K26207]
